Leading Strand Synthesis

Organism: Mus musculus
Source: Reactome R-MMU-69109

Inferred computationally, by protein orthology, from the curated human pathway; names of forms and residue numbers follow that pathway's proteins.

Parent pathway: DNA strand elongation
Sub-pathways:
- Polymerase switching

Evidence (PubMed): 9191022, 2175912, 7378348

Genes (sub-pathways included) (14): Pcna, Pola1, Pola2, Pold1, Pold2, Pold3, Pold4, Prim1, Prim2, Rfc1, Rfc2, Rfc3, Rfc4, Rfc5